Carbohydrate-active enzymes of one genome, by CAZy family (locus or protein name [GenBank protein]).
Glycoside Hydrolases (GH) in 6 proteins; GlycosylTransferases (GT) in 26 proteins; Carbohydrate Esterases (CE) in 4 proteins; Carbohydrate-Binding Modules (CBM) in 2 proteins

GH73
  FN1894 [AAL93993.1]
GH77
  FN0858 [AAL95054.1]
GH191
  FN0386 (fragment) [AAL94589.1]
  FN0500 (fragment) [AAL94696.1]
GT2
  FN1094 [AAL95290.1]
  UDP-Gal: (human N-glycan) N-acetylglucosaminyl β-1,4-galactosyltransferase (Fnu_GT;FN1243) [AAL95439.1]
  FN1692 [AAL93807.1]
  FN1845 [AAL93944.1]
  FN0542 [AAL94738.1]
GT4
  FN1245 [AAL95441.1]
  FN0383 [AAL94586.1]
GT4+CE4
  FN0393 [AAL94596.1]
GT5
  FN0853 [AAL95049.1]
GT9
  FN0992 [AAL95188.1]
  FN1247 [AAL95443.1]
  FN0543 [AAL94739.1]
  FN0544 [AAL94740.1]
  FN0546 [AAL94742.1]
GT19
  FN0597 [AAL94793.1]
GT28
  FN1457 [AAL95650.1]
GT30
  FN1606 [AAL93721.1]
GT32
  FN1241 [AAL95437.1]
GT35
  FN0857 [AAL95053.1]
GT51
  FN0525 [AAL94721.1]
  FN0580 [AAL94776.1]
GT104
  FN0719 [AAL94915.1]
GT119
  FN1027 [AAL95223.1]
  FN0042 [AAL94255.1]
GT121
  FN1238 [AAL95434.1]
GT122
  FN1691 [AAL93806.1]
CE4
  FN1244 [AAL95440.1]
CE9
  FN1133 [AAL95329.1]
CE11
  FN0593 [AAL94789.1]
CBM48+GH13
  FN0799 [AAL94995.1]
  FN0856 [AAL95052.1]

This is Fusobacterium nucleatum subsp. nucleatum ATCC 25586.